Lipoprotein biosynthesis (N-acyl transfer) in Mesohalobacter halotolerans

Class: Protein modification. Proteins placed by automatic annotation (unreviewed entries).

Member: apolipoprotein N-acyltransferase (EC 2.3.1.269). Genes: lnt (FCN74_01550, A0A4U5TS62)
  N-terminal S-1,2-diacyl-sn-glyceryl-L-cysteinyl-[lipoprotein] + a glycerophospholipid = N-acyl-S-1,2-diacyl-sn-glyceryl-L-cysteinyl-[lipoprotein] + a 2-acyl-sn-glycero-3-phospholipid + H(+) [RHEA:48228]
